MapMan bin: Vesicle trafficking > ER export trafficking > vesicle tethering > TRAPP-I tethering complex > component TRAPPC6/TRS33
Species: Amborella trichopoda
Database: MapMan bin assignment (PLAZA 5.0)
Identifier: 22.1.3.1.6
Parent bin: Vesicle trafficking > ER export trafficking > vesicle tethering > TRAPP-I tethering complex

Genes assigned to this bin (1):
- ATR0724G032
